MapMan bin: Protein biosynthesis > organelle machinery > mitochondrial ribosome > large ribosomal subunit proteome > component mtRPL21
Species: Vaccinium macrocarpon
Database: MapMan bin assignment (PLAZA 5.0)
Identifier: 17.7.1.1.20
Parent bin: Protein biosynthesis > organelle machinery > mitochondrial ribosome > large ribosomal subunit proteome

Genes assigned to this bin (1):
- vmacro15907
